# Biosynthesis of unsaturated fatty acids - Tsuneonella flava
KEGG pathway tfv01040
Organism: Tsuneonella flava (Prokaryotes > Bacteria > Alphaproteobacteria > Tsuneonella)
Derived from the reference map by orthology, which does not show that the pathway is active here.
Class: Metabolism > Lipid metabolism

[Reactions]
  Palmitoyl-CoA => Hexadecanoic acid. Palmitoyl-CoA + H2O <=> CoA + Hexadecanoic acid (R01274, EC 3.1.2.2, 3.1.2.20, 3.1.2.-). Catalysed by acyl-CoA thioesterase I: IDJ81_05745; acyl-CoA thioesterase II: IDJ81_07465; acyl-CoA thioesterase: IDJ81_11985.
